Glycosylphosphatidylinositol-anchor biosynthesis in Corynebacterium glaucum

Class: Glycolipid biosynthesis. Proteins placed by automatic annotation (unreviewed entries).

Other members. Genes: CGLAU_03295 (A0A1Q2HUY5)
